A KEGG organism pathway
Organism: Mandrillus leucophaeus (drill) (Eukaryotes > Animals > Mammals > Primates)
Genes are placed on KEGG's reference pathway by orthology. The organism may not use every step.

Interactions and regulation (reference wiring, genes placed by orthology):
Calcium cation activates CASR.
CASR activates GNAI3/GNAI1/GNAI2 and GNAQ/GNA11.
GNAI3/GNAI1/GNAI2 inhibits ADCY2 group (ADCY2, ADCY3, ADCY4, ADCY5, ADCY6, ADCY7, ADCY8, ADCY9, 105541972 [ADCY1]).
ADCY2 group activates 3',5'-Cyclic AMP.
GNAQ/GNA11 activates PLCB2 group (PLCB2, PLCB3, PLCB1, PLCB4).
PLCB2 group activates D-myo-Inositol 1,4,5-trisphosphate.
D-myo-Inositol 1,4,5-trisphosphate activates ITPR1/ITPR2/ITPR3.
GCM1/GCM2 induces expression of PTH.
MAFB induces expression of PTH.
GATA3 induces expression of PTH.
SP1 induces expression of PTH.
FGF23 activates 105548990 [FGFR1].
105548990 [FGFR1] binds KL.
Calcitriol activates VDR.
VDR represses expression of PTH.
MAPK3/MAPK1 activates EGR1.
EGR1 represses expression of PTH.
The complex of 105548990 [FGFR1] + KL indirectly activates MAPK3/MAPK1.
MAPK3/MAPK1 activates SGK1 by phosphorylation.
MAPK3/MAPK1 indirectly inhibits CYP27B1.
MAPK3/MAPK1 indirectly activates CYP24A1.
SGK1 activates WNK3 group (WNK3, WNK2, WNK4, 105529876 [WNK]) and NHERF1 by phosphorylation.
WNK3 group activates TRPV5 and STK39/OXSR1 by phosphorylation.
STK39/OXSR1 activates SLC12A3 by phosphorylation.
Calcium cation activates PRKCA/PRKCB/PRKCG.
PRKCA/PRKCB/PRKCG activates TRPV5 and NHERF1 by phosphorylation.
SLC34A2/SLC34A3/SLC34A1 binds NHERF1.
PTH activates PTH1R.
PTH1R activates ARRB2/ARRB1, GNAQ/GNA11, 105548339 [GNAS]/105548340 [GNAS], GNA12/GNA13 and GNAI3/GNAI1/GNAI2.
PLCB2 group activates Diacylglycerol.
Diacylglycerol activates PRKCA/PRKCB/PRKCG.
GNA12/GNA13 activates ARHGEF1/ARHGEF11/AKAP13.
ARHGEF1/ARHGEF11/AKAP13 activates RHOA.
RHOA activates PLD2/PLD1.
105548339 [GNAS]/105548340 [GNAS] activates ADCY2 group.
3',5'-Cyclic AMP activates PRKACG/PRKACB/PRKACA.
PRKACG/PRKACB/PRKACA indirectly activates CYP27B1.
PRKACG/PRKACB/PRKACA indirectly inhibits CYP24A1 and MEF2A/MEF2C/MEF2D.
PRKACG/PRKACB/PRKACA activates TRPV5, NHERF1, NACA2/NACA/105542103 [EGD2], CREB1 group (CREB1, ATF2, CREB3L3, CREB3, CREB3L2, CREB3L4, CREB3L1, ATF4, CREB5, ATF6B) and RUNX2 by phosphorylation.
PRKACG/PRKACB/PRKACA indirectly induces expression of NR4A2.
NR4A2 induces expression of FGF23.
MEF2A/MEF2C/MEF2D induces expression of SOST.
RUNX2 induces expression of MMP13.
CREB1 group induces expression of TNFSF11, BCL2, CDKN1A and FOS.
ARRB2/ARRB1 activates ARAF/BRAF/RAF1.
ARAF/BRAF/RAF1 activates MAP2K1 by phosphorylation.
MAP2K1 activates MAPK3/MAPK1 by phosphorylation.
GNAI3/GNAI1/GNAI2 activates MMP14 group (MMP14, MMP15, MMP16, MMP17, MMP24, MMP25).
MMP14 group activates HBEGF.
HBEGF activates EGFR.
EGFR indirectly activates MAPK3/MAPK1.
PTHLH activates PTH1R.
NACA2/NACA/105542103 [EGD2] induces expression of BGLAP and LRP5/LRP6.
FOS binds RUNX2.

Genes:
PLD2 (105539968): phospholipase D2 isoform X1 [K01115; EC 3.1.4.4]
PLD1 (105552590): phospholipase D1 [K01115; EC 3.1.4.4]
BCL2 (105535165): apoptosis regulator Bcl-2 isoform X1 [K02161]
PRKCA (105548239): protein kinase C alpha type [K02677; EC 2.7.11.13]
LRP5 (105544492): low density lipoprotein receptor-related protein 5/6 [K03068]
LRP6 (105549218): low density lipoprotein receptor-related protein 5/6 [K03068]
NACA2 (105539057): nascent polypeptide-associated complex subunit alpha [K03626]
105542103: nascent polypeptide-associated complex subunit alpha [K03626]
NACA (105545550): nascent polypeptide-associated complex subunit alpha [K03626]
PRKACG (105532068): cAMP-dependent protein kinase catalytic subunit gamma [K04345; EC 2.7.11.11]
PRKACB (105538055): cAMP-dependent protein kinase catalytic subunit beta isoform X1 [K04345; EC 2.7.11.11]
PRKACA (105540992): cAMP-dependent protein kinase catalytic subunit alpha isoform X1 [K04345; EC 2.7.11.11]
GNA12 (105537343): guanine nucleotide-binding protein subunit alpha-12 [K04346]
EGFR (105529594): epidermal growth factor receptor [K04361; EC 2.7.10.1]
105548990: fibroblast growth factor receptor 1 [K04362; EC 2.7.10.1]
BRAF (105550515): serine/threonine-protein kinase B-raf [K04365; EC 2.7.11.1]
RAF1 (105542175): RAF proto-oncogene serine/threonine-protein kinase isoform X1 [K04366; EC 2.7.11.1]
MAP2K1 (105530797): dual specificity mitogen-activated protein kinase kinase 1 [K04368; EC 2.7.12.2]
MAPK3 (105541405): mitogen-activated protein kinase 3 isoform X1 [K04371; EC 2.7.11.24]
MAPK1 (105544764): mitogen-activated protein kinase 1 [K04371; EC 2.7.11.24]
ATF4 (105538852): cyclic AMP-dependent transcription factor ATF-4 isoform X1 [K04374]
FOS (105540805): proto-oncogene c-Fos isoform X1 [K04379]
ARRB2 (105539985): beta-arrestin-2 [K04439]
ARRB1 (105555216): beta-arrestin-1 [K04439]
ATF2 (105548041): cyclic AMP-dependent transcription factor ATF-2 isoform X1 [K04450]
MEF2C (105538209): MADS-box transcription enhancer factor 2C [K04454]
RHOA (105540348): transforming protein RhoA [K04513]
PTH1R (105540479): parathyroid hormone receptor 1 [K04585]
CASR (105533200): calcium-sensing receptor [K04612]
GNAI3 (105530947): guanine nucleotide-binding protein G(k) subunit alpha [K04630]
GNAI1 (105543912): guanine nucleotide-binding protein G(i) subunit alpha-1 [K04630]
GNAI2 (105548989): guanine nucleotide-binding protein G(i) subunit alpha-2 isoform X1 [K04630]
105548339: guanine nucleotide-binding protein G(s) subunit alpha isoforms XLas isoform X1 [K04632]
105548340: neuroendocrine secretory protein 55 [K04632]
GNAQ (105542500): guanine nucleotide-binding protein G(q) subunit alpha [K04634]
GNA11 (105530008): guanine nucleotide-binding protein subunit alpha-11 [K04635]
GNA13 (105532531): guanine nucleotide-binding protein subunit alpha-13 [K04639]
SP1 (105554908): transcription factor Sp1 [K04684]
ITPR1 (105528641): inositol 1,4,5-trisphosphate receptor type 1 [K04958]
ITPR2 (105555461): inositol 1,4,5-trisphosphate receptor type 2 [K04959]
ITPR3 (105544182): inositol 1,4,5-trisphosphate receptor type 3 isoform X1 [K04960]
TRPV5 (105546612): transient receptor potential cation channel subfamily V member 5 [K04974]
PTH (105554871): parathyroid hormone [K05261]
TNFSF11 (105535517): tumor necrosis factor ligand superfamily member 11 isoform X1 [K05473]
PLCB2 (105546224): 1-phosphatidylinositol 4,5-bisphosphate phosphodiesterase beta-2 [K05858; EC 3.1.4.11]
PLCB3 (105549095): 1-phosphatidylinositol 4,5-bisphosphate phosphodiesterase beta-3 isoform X1 [K05858; EC 3.1.4.11]
PLCB1 (105552818): 1-phosphatidylinositol 4,5-bisphosphate phosphodiesterase beta-1 [K05858; EC 3.1.4.11]
PLCB4 (105553023): 1-phosphatidylinositol 4,5-bisphosphate phosphodiesterase beta-4 [K05858; EC 3.1.4.11]
CREB1 (105549382): cyclic AMP-responsive element-binding protein 1 isoform X1 [K05870]
CDKN1A (105544234): LOW QUALITY PROTEIN: cyclin-dependent kinase inhibitor 1 [K06625]
CYP24A1 (105538302): vitamin D3 24-hydroxylase [K07436; EC 1.14.15.16]
CYP27B1 (105545594): calcidiol 1-monooxygenase (25-hydroxyvitamin D3 1alpha-hydroxylase) [K07438; EC 1.14.15.18]
MMP14 (105547169): matrix metalloproteinase-14 (membrane-inserted) [K07763; EC 3.4.24.80]
MMP13 (105542747): matrix metalloproteinase-13 (collagenase 3) [K07994; EC 3.4.24.-]
MMP15 (105533379): matrix metalloproteinase-15 (membrane-inserted) [K07995; EC 3.4.24.-]
MMP16 (105550327): matrix metalloproteinase-16 (membrane-inserted) [K07996; EC 3.4.24.-]
MMP17 (105541277): matrix metalloproteinase-17 (membrane-inserted) [K07997; EC 3.4.24.-]
MMP24 (105533841): matrix metalloproteinase-24 (membrane-inserted) [K08002; EC 3.4.24.-]
MMP25 (105541537): matrix metalloproteinase-25 (membrane-inserted) [K08003; EC 3.4.24.-]
105541972: uncharacterized protein LOC105541972 [K08041; EC 4.6.1.1]
ADCY2 (105535662): adenylate cyclase type 2 [K08042; EC 4.6.1.1]
ADCY3 (105534027): adenylate cyclase type 3 [K08043; EC 4.6.1.1]
ADCY4 (105532738): adenylate cyclase type 4 [K08044; EC 4.6.1.1]
ADCY5 (105533183): adenylate cyclase type 5 [K08045; EC 4.6.1.1]
ADCY6 (105544918): adenylate cyclase type 6 isoform X1 [K08046; EC 4.6.1.1]
ADCY7 (105545643): adenylate cyclase type 7 [K08047; EC 4.6.1.1]
ADCY8 (105530895): adenylate cyclase type 8 isoform X1 [K08048; EC 4.6.1.1]
ADCY9 (105541508): adenylate cyclase type 9 [K08049; EC 4.6.1.1]
HBEGF (105528340): proheparin-binding EGF-like growth factor [K08523]
RXRA (105547812): retinoic acid receptor RXR-alpha isoform X1 [K08524]
RXRB (105537157): retinoid X receptor beta [K08525]
RXRG (105552456): retinoid X receptor gamma [K08526]
VDR (105544946): vitamin D3 receptor [K08539]
NR4A2 (105548073): nuclear receptor subfamily 4 group A member 2 [K08558]
STK39 (105545292): STE20/SPS1-related proline-alanine-rich protein kinase isoform X1 [K08835; EC 2.7.11.1]
OXSR1 (105553428): serine/threonine-protein kinase OSR1 isoform X1 [K08835; EC 2.7.11.1]
ARAF (105541693): serine/threonine-protein kinase A-Raf [K08845; EC 2.7.11.1]
105529876: serine/threonine-protein kinase WNK1 isoform X1 [K08867; EC 2.7.11.1]
WNK3 (105548123): serine/threonine-protein kinase WNK3 isoform X1 [K08867; EC 2.7.11.1]
WNK2 (105551582): serine/threonine-protein kinase WNK2 [K08867; EC 2.7.11.1]
WNK4 (105552943): serine/threonine-protein kinase WNK4 isoform X1 [K08867; EC 2.7.11.1]
MAFB (105535769): transcription factor MAFB [K09036]
CREB5 (105533710): cyclic AMP-responsive element-binding protein 5 isoform X1 [K09047]
CREB3L3 (105530028): LOW QUALITY PROTEIN: cyclic AMP-responsive element-binding protein 3-like protein 3 [K09048]
CREB3 (105539715): cyclic AMP-responsive element-binding protein 3 [K09048]
CREB3L2 (105550535): cyclic AMP-responsive element-binding protein 3-like protein 2 [K09048]
CREB3L4 (105554054): cyclic AMP-responsive element-binding protein 3-like protein 4 [K09048]
CREB3L1 (105554841): cyclic AMP-responsive element-binding protein 3-like protein 1 [K09048]
ATF6B (105531497): cyclic AMP-dependent transcription factor ATF-6 beta isoform X1 [K09049]
EGR1 (105551837): early growth response protein 1 [K09203]
MEF2A (105531802): MADS-box transcription enhancer factor 2A [K09260]
MEF2D (105548649): MADS-box transcription enhancer factor 2D [K09262]
RUNX2 (105544366): runt-related transcription factor 2 [K09278]
ARHGEF1 (105541860): Rho guanine nucleotide exchange factor 1 [K12330]
ARHGEF11 (105548673): Rho guanine nucleotide exchange factor 11 [K12331]
PDE4C (105547605): cAMP-specific phosphodiesterase 4 [K13293; EC 3.1.4.53]
105549817: cAMP-specific phosphodiesterase 4 [K13293; EC 3.1.4.53]
PDE4B (105550089): cAMP-specific phosphodiesterase 4 [K13293; EC 3.1.4.53]
PDE4D (105552363): cAMP-specific phosphodiesterase 4 [K13293; EC 3.1.4.53]
SGK1 (105547766): serine/threonine-protein kinase Sgk1 isoform X1 [K13302; EC 2.7.11.1]
NHERF1 (105534579): Na(+)/H(+) exchange regulatory cofactor NHE-RF1 [K13365]
SLC12A3 (105533407): solute carrier family 12 member 3 isoform X1 [K14426]
SLC34A2 (105530977): sodium-dependent phosphate transport protein 2B [K14683]
SLC34A3 (105543284): sodium-dependent phosphate transport protein 2C [K14683]
SLC34A1 (105546708): sodium-dependent phosphate transport protein 2A [K14683]
KL (105552234): klotho [K14756; EC 3.2.1.31]
AKAP13 (105551272): A-kinase anchor protein 13 [K16529]
SOST (105543779): sclerostin [K16834]
GATA3 (105535710): GATA-binding protein 3 [K17895]
PRKCB (105545146): protein kinase C beta type [K19662; EC 2.7.11.13]
PRKCG (105539692): protein kinase C gamma type [K19663; EC 2.7.11.13]
GCM1 (105540599): chorion-specific transcription factor GCM [K21598]
GCM2 (105546487): chorion-specific transcription factor GCM [K21598]
FGF23 (105551129): fibroblast growth factor 23 [K22428]
PTHLH (105534283): parathyroid hormone-related hormone [K22608]
BGLAP (105548637): osteocalcin [K22609]

Name of this pathway: Parathyroid hormone synthesis, secretion and action - Mandrillus leucophaeus (drill)
KEGG pathway mleu04928
Class: Organismal Systems > Endocrine system

Parathyroid hormone (PTH) is a key regulator of calcium and phosphorus homeostasis. The principal regulators of PTH secretion are extracellular ionized calcium (Ca2+) and 1,25-dihydroxyvitamin D (1,25(OH)2D3). Under conditions of dietary Ca restriction, a decrement in serum Ca concentration induces release of PTH from the parathyroid gland. PTH acts on bone and kidney to stimulate bone turnover, increase the circulating levels of 1,25(OH)2D3 and calcium and inhibit the reabsorption of phosphate from the glomerular filtrate. This hormone exerts its actions via binding to the PTH/PTH-related peptide receptor (PTH1R). PTH1R primarily activates two sub-types of heterotrimeric Gproteins: Gs and Gq , which in turn regulate the activity of adenylyl cyclases and phospholipase C (PLC) that control the flow of cAMP/PKA and IP/PKC signaling cascades, respectively.
